One subsystem of EMBL GEMs Deinococcus pimensis DSM 21231, a genome-scale metabolic model of Deinococcus pimensis DSM 21231: 3 reactions and 1 gene.
The model file names no subsystems; reactions are grouped by the subsystem or pathway that their identifiers have in BiGG, VMH, KEGG or MetaCyc, so a group may be only a fragment of its pathway.

reaction | equation | compartment | EC | gene rule | PMID
Betaine-aldehyde dehydrogenase | Betaine aldehyde + H2O + Nicotinamide adenine dinucleotide => Glycine betaine + 2 H+ + Nicotinamide adenine dinucleotide - reduced | cytosol | 1.2.1.8 | - | -
Glycine-cleavage complex | Glycine + H+ + Lipoylprotein => CO2 + S Aminomethyldihydrolipoylprotein | cytosol | 1.4.4.2 | - | -
SER AL | L-Serine => H+ + Pyruvate + Ammonia | cytosol | 4.3.1.19 | WP_027482613.1 | -

Subsystem: Glycine, serine and threonine metabolism